Pathway: Homologous recombination - Delphinapterus leucas (beluga whale)
KEGG pathway dle03440
Organism: Delphinapterus leucas (beluga whale) (Eukaryotes > Animals > Mammals > Artiodactyla)
Genes are placed on KEGG's reference pathway by orthology. The organism may not use every step.
Class: Genetic Information Processing > Replication and repair

Interactions and regulation (reference wiring, genes placed by orthology)
Key: -> activation, -| inhibition, => induced expression, =| repressed expression, --- binding, -+- dissociation, ..> indirect effect, -/- lost interaction, ... state change.
ATM phosphorylates BRCA1
BRCA1 --- BRIP1; BARD1; RBBP8; PALB2; ABRAXAS1
BRCA1 is linked to BRCA2 and SEM1 (relation type not given)
RBBP8 --- MRE11
BRIP1 --- TOPBP1
BRCA2 --- SEM1
PALB2 --- BRCA2
RAD50 --- MRE11; RBBP8
RAD50 is linked to NBN (relation type not given)
BABAM1 --- BABAM2; BRCC3; ABRAXAS1
BABAM1 is linked to UIMC1 (relation type not given)
SYCP3 -| BRCA2

Genes
PNPT1 (111186513): polyribonucleotide nucleotidyltransferase 1, mitochondrial [K00962; EC 2.7.7.8]
CDK1 (111167618): cyclin-dependent kinase 1 [K02087; EC 2.7.11.22, 2.7.11.23]
CDK2 (111173897): cyclin-dependent kinase 2 isoform X1 [K02206; EC 2.7.11.22]
MCM5 (111187877): DNA replication licensing factor MCM5 [K02209; EC 5.6.2.3]
MCM7 (111181940): DNA replication licensing factor MCM7 isoform X1 [K02210; EC 5.6.2.3]
MCM4 (111165805): DNA replication licensing factor MCM4 [K02212; EC 5.6.2.3]
CHEK1 (111167465): serine/threonine-protein kinase Chk1 isoform X1 [K02216; EC 2.7.11.1]
POLD1 (111181058): DNA polymerase delta catalytic subunit [K02327; EC 2.7.7.7]
POLD2 (111184511): DNA polymerase delta subunit 2 isoform X1 [K02328]
MCM2 (111168835): DNA replication licensing factor MCM2 isoform X2 [K02540; EC 5.6.2.3]
MCM3 (111178909): DNA replication licensing factor MCM3 [K02541; EC 5.6.2.3]
MCM6 (111172714): DNA replication licensing factor MCM6 [K02542; EC 5.6.2.3]
RAD1 (111187680): cell cycle checkpoint protein RAD1 [K02830; EC 3.1.11.2]
SSBP1 (111177543): single-stranded DNA-binding protein, mitochondrial isoform X1 [K03111]
TOP3B (111162974): DNA topoisomerase 3-beta-1 isoform X1 [K03165; EC 5.6.2.1]
TOP3A (111167706): DNA topoisomerase 3-alpha isoform X1 [K03165; EC 5.6.2.1]
POLD3 (111184858): DNA polymerase delta subunit 3 isoform X1 [K03504]
POLD4 (111183680): DNA polymerase delta subunit 4 [K03505]
POLD4 (111183682): DNA polymerase delta subunit 4 [K03505]
TP53 (111185755): cellular tumor antigen p53 [K04451]
RAD51 (111181740): DNA repair protein RAD51 homolog 1 [K04482]
ATM (111168050): serine-protein kinase ATM isoform X1 [K04728; EC 2.7.11.1]
ATR (111179265): serine/threonine-protein kinase ATR isoform X1 [K06640; EC 2.7.11.1]
CHEK2 (111162720): serine/threonine-protein kinase Chk2 [K06641; EC 2.7.11.1]
RAD17 (111185831): cell cycle checkpoint protein RAD17 isoform X1 [K06662]
RPA1 (111185703): replication protein A 70 kDa DNA-binding subunit [K07466]
MLH1 (111164258): DNA mismatch repair protein Mlh1 isoform X1 [K08734]
MSH6 (111174785): DNA mismatch repair protein Msh6 isoform X1 [K08737]
BRCA2 (111175212): breast cancer type 2 susceptibility protein [K08775]
MUS81 (111183732): crossover junction endonuclease MUS81 isoform X1 [K08991; EC 3.1.22.-]
SLX4 (111185245): structure-specific endonuclease subunit SLX4 isoform X1 [K10484]
UBE2N (111163581): ubiquitin-conjugating enzyme E2 N [K10580; EC 2.3.2.23]
111176111: ubiquitin-conjugating enzyme E2 N-like [K10580; EC 2.3.2.23]
111177777: LOW QUALITY PROTEIN: ubiquitin-conjugating enzyme E2 N-like [K10580; EC 2.3.2.23]
111180459: ubiquitin-conjugating enzyme E2 N-like [K10580; EC 2.3.2.23]
HERC2 (111183327): E3 ubiquitin-protein ligase HERC2 isoform X1 [K10595; EC 2.3.2.26]
BRCA1 (111166258): breast cancer type 1 susceptibility protein isoform X1 [K10605; EC 2.3.2.27]
RAD18 (111169968): E3 ubiquitin-protein ligase RAD18 [K10627; EC 2.3.2.27]
RNF8 (111178759): E3 ubiquitin-protein ligase RNF8 isoform X1 [K10667; EC 2.3.2.27]
BARD1 (111171801): BRCA1-associated RING domain protein 1 isoform X1 [K10683]
UBE2V2 (111165804): ubiquitin-conjugating enzyme E2 variant 2 [K10704]
111171742: ubiquitin-conjugating enzyme E2 variant 1 [K10704]
UBE2V1 (111186631): ubiquitin-conjugating enzyme E2 variant 1 [K10704]
TOPBP1 (111179195): DNA topoisomerase 2-binding protein 1 isoform X1 [K10728]
RECQL4 (111165072): LOW QUALITY PROTEIN: ATP-dependent DNA helicase Q4 [K10730; EC 5.6.2.4]
RPA2 (111163345): LOW QUALITY PROTEIN: replication protein A 32 kDa subunit [K10739]
RPA3 (111181480): replication protein A 14 kDa subunit isoform X1 [K10740]
RPA4 (111178250): LOW QUALITY PROTEIN: replication protein A 30 kDa subunit [K10741]
DNA2 (111183441): DNA replication ATP-dependent helicase/nuclease DNA2 isoform X1 [K10742; EC 5.6.2.3, 3.1.-.-]
EXO1 (111177427): exonuclease 1 [K10746; EC 3.1.-.-]
LIG1 (111180676): DNA ligase 1 isoform X1 [K10747; EC 6.5.1.1, 6.5.1.6, 6.5.1.7]
MRE11 (111167949): double-strand break repair protein MRE11 isoform X1 [K10865]
RAD50 (111182414): DNA repair protein RAD50 isoform X1 [K10866; EC 3.6.-.-]
NBN (111180439): nibrin isoform X1 [K10867]
RAD51B (111173034): DNA repair protein RAD51 homolog 2 [K10869]
RAD51C (111163710): DNA repair protein RAD51 homolog 3 isoform X4 [K10870]
RAD51D (111170831): DNA repair protein RAD51 homolog 4 isoform X1 [K10871]
RAD52 (111176606): DNA repair protein RAD52 homolog isoform X1 [K10873]
RAD54L (111175765): DNA repair and recombination protein RAD54-like isoform X1 [K10875; EC 5.6.2.-]
RAD54B (111180422): DNA repair and recombination protein RAD54B isoform X1 [K10877; EC 5.6.2.-]
XRCC2 (111176543): DNA repair protein XRCC2 [K10879]
XRCC3 (111176036): DNA repair protein XRCC3 [K10880]
SEM1 (111181329): 26S proteasome complex subunit SEM1 isoform X1 [K10881]
EME1 (111166461): crossover junction endonuclease EME1 isoform X1 [K10882; EC 3.1.22.-]
FANCM (111173198): Fanconi anemia group M protein isoform X1 [K10896]
PALB2 (111182236): partner and localizer of BRCA2 isoform X1 [K10897]
WRN (111173484): Werner syndrome ATP-dependent helicase isoform X1 [K10900; EC 5.6.2.4]
BLM (111169650): Bloom syndrome protein isoform X1 [K10901; EC 5.6.2.4]
RECQL5 (111182821): ATP-dependent DNA helicase Q5 isoform X1 [K10902; EC 5.6.2.4]
HUS1 (111184564): checkpoint protein HUS1 [K10903]
ATRIP (111174432): ATR-interacting protein isoform X1 [K10905]
RMI1 (111166800): recQ-mediated genome instability protein 1 [K10990]
RAD9A (111183675): cell cycle checkpoint control protein RAD9A isoform X1 [K10994; EC 3.1.11.2]
RTEL1 (111186626): regulator of telomere elongation helicase 1 isoform X1 [K11136; EC 5.6.2.3]
H2AX (111167415): histone H2AX [K11251]
111168442: histone H2A type 1-like [K11251]
111168443: histone H2A type 1-D [K11251]
H2AC17 (111168444): histone H2A type 1 [K11251]
111168512: histone H2A type 1-like isoform X1 [K11251]
111168514: histone H2A type 1-H-like [K11251]
111168517: histone H2A type 1-H-like [K11251]
111168519: histone H2A type 1-like [K11251]
111168520: histone H2A type 1-C [K11251]
111168521: histone H2A type 1-B/E [K11251]
111168550: histone H2A type 1-J [K11251]
H2AC25 (111169314): histone H2A type 3 [K11251]
H2AC21 (111169747): histone H2A type 2-B [K11251]
111169748: histone H2A type 2-C [K11251]
111170741: histone H2A-Bbd type 2/3 [K11251]
111171154: histone H2A type 2-A [K11251]
H2AJ (111176794): histone H2A.J [K11251]
H2AZ1 (111179105): histone H2A.Z [K11251]
MACROH2A1 (111182462): core histone macro-H2A.1 isoform X1 [K11251]
MACROH2A2 (111183465): core histone macro-H2A.2 [K11251]
H2AZ2 (111184525): histone H2A.V isoform X1 [K11251]
PDS5A (111170468): sister chromatid cohesion protein PDS5 homolog A isoform X1 [K11267]
PDS5B (111175220): sister chromatid cohesion protein PDS5 homolog B isoform X1 [K11267]
H1-5 (111168439): histone H1.5 [K11275]
H1-6 (111168503): histone H1t [K11275]
111168504: histone H1.3 [K11275]
H1-4 (111168505): histone H1.4 [K11275]
H1-1 (111168506): histone H1.1 [K11275]
H1-2 (111168507): histone H1.2 [K11275]
111168508: histone H1.4-like [K11275]
H1-10 (111168828): histone H1x [K11275]
H1-0 (111186403): histone H1.0 [K11275]
BRCC3 (111170735): lys-63-specific deubiquitinase BRCC36 isoform X1 [K11864; EC 3.4.19.-]
BABAM2 (111174934): BRISC and BRCA1-A complex member 2 isoform X1 [K12173]
SLX1A (111182188): structure-specific endonuclease subunit SLX1 [K15078; EC 3.6.1.-]
PIF1 (111177709): ATP-dependent DNA helicase PIF1 [K15255; EC 5.6.2.3]
GEN1 (111164441): flap endonuclease GEN homolog 1 [K15338; EC 3.1.-.-]
BRIP1 (111163684): Fanconi anemia group J protein [K15362; EC 5.6.2.3]
RMI2 (111163485): recQ-mediated genome instability protein 2 [K15365]
PIAS4 (111166027): E3 SUMO-protein ligase PIAS4 isoform X1 [K16065; EC 2.3.2.27]
SYCP3 (111187810): LOW QUALITY PROTEIN: synaptonemal complex protein 3 [K19528]
RBBP8 (111181461): DNA endonuclease RBBP8 isoform X1 [K20773; EC 3.1.-.-]
ABRAXAS1 (111187550): BRCA1-A complex subunit Abraxas 1 [K20774]
UIMC1 (111169844): BRCA1-A complex subunit RAP80 isoform X1 [K20775]
BABAM1 (111166715): BRISC and BRCA1-A complex member 1 [K20776]
RNF168 (111172210): E3 ubiquitin-protein ligase RNF168 isoform X1 [K20779; EC 2.3.2.31]
MDC1 (111170665): mediator of DNA damage checkpoint protein 1 isoform X1 [K20780]
TP53BP1 (111181673): tumor suppressor p53-binding protein 1 [K20915]
NSMCE2 (111164435): E3 SUMO-protein ligase NSE2 isoform X1 [K22756; EC 2.3.2.-]
FIGNL1 (111184556): fidgetin-like protein 1 [K22766; EC 5.6.2.-]
SMC5 (111174610): structural maintenance of chromosomes protein 5 isoform X1 [K22803]
SMC6 (111164440): structural maintenance of chromosomes protein 6 [K22804]
SPIDR (111165868): DNA repair-scaffolding protein isoform X1 [K22806]
NSMCE1 (111182216): non-structural maintenance of chromosomes element 1 homolog isoform X1 [K22817; EC 2.3.2.27]
NSMCE3 (111164675): non-structural maintenance of chromosomes element 3 homolog [K22823]
NSMCE4A (111172238): non-structural maintenance of chromosomes element 4 homolog A isoform X1 [K22825]
ZSWIM7 (111167748): zinc finger SWIM domain-containing protein 7 isoform X1 [K25770]
111165946: ATPase SWSAP1-like [K25771]
SWSAP1 (111166024): ATPase SWSAP1-like [K25771]
SLF1 (111184294): SMC5-SMC6 complex localization factor protein 1 [K26126]
SLF2 (111172385): SMC5-SMC6 complex localization factor protein 2 isoform X1 [K26127]
